# Exopolysaccharide biosynthesis - Megamonas funiformis
KEGG pathway mfun00543
Organism: Megamonas funiformis (Prokaryotes > Bacteria > other Bacillota > Megamonas)
Derived from the reference map by orthology, which does not show that the pathway is active here.
Class: Metabolism > Glycan biosynthesis and metabolism

Extracellular polysaccharides or exopolysaccharides (EPS) are diverse macromolecules synthesized by microorganisms and secreted into the surrounding environment. Major parts of biofilms for bacterial communities are formed by exopolysaccharides, such as colonic acid, alginate, Psl polysaccharide, poly-N-acetyl-glucosamine and vibrio polysaccharide. Other examples of EPSs include amylovoran and stewartan in plant-pathogenic bacteria, as well as industrially used xanthan.

Genes
GXM21_09630: undecaprenyl/decaprenyl-phosphate alpha-N-acetylglucosaminyl 1-phosphate transferase [K02851; EC 2.7.8.33, 2.7.8.35]
cysE (GXM21_08715): serine O-acetyltransferase [K00640; EC 2.3.1.30]
